Metabolism of other amino acids in Salmo salar
Subsystem of 8030 (GEMsforTrophicLevels), a genome-scale metabolic model of Salmo salar. It holds 20 reactions and 50 genes.

1. HMR_7128, EC 2.7.7.4
   ATP + H+ + selenate -> adenylylselenate + PPi  (cytosol)
   Genes: ENSSSAG00000004270 or ENSSSAG00000049336 or papss2b or LOC106577008

2. HMR_7129, EC 2.7.1.25
   adenylylselenate + ATP -> 3-phosphoadenylylselenate + ADP + H+  (cytosol)
   Genes: ENSSSAG00000004270 or ENSSSAG00000049336 or papss2b or LOC106577008

3. HMR_7130
   3-phosphoadenylylselenate + NADPH -> H+ + NADP+ + PAP + selenite  (cytosol)

4. HMR_7131, EC 1.8.1.9
   4 H+ + 3 NADPH + selenite <-> 3 H2O + 3 NADP+ + selenide  (cytosol)
   Genes: LOC106565239 or LOC106583642 or ENSSSAG00000069537 or ENSSSAG00000072453 or ENSSSAG00000081023

5. HMR_7132, EC 2.7.9.3
   ATP + H2O + selenide -> AMP + Pi + selenophosphate  (cytosol)
   Genes: sephs1 or sephs3 or LOC106573416

6. HMR_7133, EC 4.4.1.16
   alanine + H+ + pyridoxal-phosphate + selenide <-> pyridoxine-phosphate + selenocysteine  (cytosol)
   Genes: scly

7. HMR_7134, EC 4.4.1.1
   H2O + selenocystathionine <-> 2-oxobutyrate + H+ + NH3 + selenocysteine  (cytosol)
   Genes: cgl

8. HMR_7137, EC 4.4.1.1
   H2O + selenomethionine <-> 2-oxobutyrate + H+ + methaneselenol + NH3  (cytosol)
   Genes: cgl

9. HMR_7140, EC 2.1.1.9
   H+ + SAH + se-methyl-L-selenocysteine <-> SAM + selenocysteine  (cytosol)

10. HMR_7135, EC 4.2.1.22
   H2O + selenocystathionine -> selenohomocysteine + serine  (cytosol)
   Genes: LOC106562750 or LOC106582148 or LOC106593678 or LOC106586691

11. HMR_7136, EC 3.3.1.1
   H2O + se-adenosyl-L-selenohomocysteine <-> adenosine + selenohomocysteine  (cytosol)
   Genes: LOC106609228 or ENSSSAG00000008514 or ENSSSAG00000040889 or LOC100194597 or LOC106576060 or ENSSSAG00000070177 or ENSSSAG00000075315 or ahcy or LOC106573363 or LOC106565661

12. HMR_7139, EC 2.5.1.6
   ATP + H2O + selenomethionine <-> Pi + PPi + se-adenosylselenomethionine  (cytosol)
   Genes: mat2b or LOC106564841 or mat2aa or LOC106579281 or LOC106613069 or ENSSSAG00000070823 or LOC106585265 or LOC106580346

13. HMR_7141, EC 4.4.1.16
   H2O + se-methyl-L-selenocysteine -> H+ + methaneselenol + NH3 + pyruvate  (cytosol)
   Genes: scly

14. HMR_7620, EC 6.1.1.10
   ATP + selenomethionine + tRNA(met) -> AMP + PPi + selenomethionyl-tRNA(met)  (cytosol)
   Genes: mars1 or mars2

15. HMR_7647, EC 1.4.3.3
   D-alanine + H2O + O2 -> H+ + H2O2 + NH3 + pyruvate  (peroxisome)
   Genes: dao

16. HMR_8640, EC 2.1.1.37
   DNA + se-adenosylselenomethionine -> DNA-5-methylcytosine + H+ + se-adenosyl-L-selenohomocysteine  (nucleus)
   Genes: ((LOC106566802 or LOC106572254) and (LOC106607210 or LOC100380772)) or LOC106603656 or ENSSSAG00000047556 or LOC106567215 or LOC106611330 or LOC106572465 or LOC106566801 or trdmt1

17. HMR_8689, EC 1.4.3.3
   D-arginine + H2O + O2 -> 5-guanidino-2-oxopentanoate + H+ + H2O2 + NH3  (peroxisome)
   Genes: dao

18. HMR_8690, EC 1.4.3.3
   D-ornithine + H2O + O2 -> 5-amino-2-oxopentanoic acid + H+ + H2O2 + NH3  (peroxisome)
   Genes: dao

19. Methionine Synthase (RN0002N), EC 2.1.1.13
   5-methyl-THF + selenohomocysteine -> H+ + THF + selenomethionine  (nucleus)

20. Methionine Synthase (RN0002R), EC 2.1.1.13
   5-methyl-THF + selenohomocysteine -> H+ + selenomethionine + THF  (endoplasmic reticulum)

Genes: ENSSSAG00000004270, ENSSSAG00000049336, papss2b, LOC106577008, LOC106565239, LOC106583642, ENSSSAG00000069537, ENSSSAG00000072453, ENSSSAG00000081023, sephs1, sephs3, LOC106573416, scly, cgl, LOC106562750, LOC106582148, LOC106593678, LOC106586691, LOC106609228, ENSSSAG00000008514, ENSSSAG00000040889, LOC100194597, LOC106576060, ENSSSAG00000070177, ENSSSAG00000075315, ahcy, LOC106573363, LOC106565661, mat2b, LOC106564841, mat2aa, LOC106579281, LOC106613069, ENSSSAG00000070823, LOC106585265, LOC106580346, mars1, mars2, dao, LOC106566802, LOC106572254, LOC106607210, LOC100380772, LOC106603656, ENSSSAG00000047556, LOC106567215, LOC106611330, LOC106572465, LOC106566801, trdmt1